Fatty acids biosynthesis in Egicoccus halophilus EGI 80432

Genome GCF_004300825.1 (Actinomycetota); 13 of 15 orthologous groups present.

- AccA, Acetyl-CoA carboxylase alpha subunit (COG0825; EC 6.4.1.2): ELR47_RS15305 (WP_130650670.1, 499 aa)
  hydrogencarbonate + acetyl-CoA + ATP = malonyl-CoA + ADP + phosphate + H(+)
- AccB, Biotin carboxyl carrier protein (COG0511): ELR47_RS04530 (WP_205745443.1, 539 aa)
- AccD, Acetyl-CoA carboxylase beta subunit (COG0777; EC 6.4.1.2): ELR47_RS15305 (WP_130650670.1, 499 aa)
  hydrogencarbonate + acetyl-CoA + ATP = malonyl-CoA + ADP + phosphate + H(+)
- FabD, Malonyl CoA-acyl carrier protein transacylase (COG0331; EC 2.3.1.39): ELR47_RS14980 (WP_165404118.1, 305 aa)
  holo-[ACP] + malonyl-CoA = malonyl-[ACP] + CoA
- FabH, 3-oxoacyl-[acyl-carrier-protein] synthase III (COG0332; EC 2.3.1.41;EC 2.3.1.180): ELR47_RS08200 (WP_130649455.1, 343 aa), ELR47_RS14970 (WP_205745294.1, 330 aa)
  a fatty acyl-[ACP] + malonyl-[ACP] + H(+) = a 3-oxoacyl-[ACP] + holo-[ACP] + CO2; malonyl-[ACP] + acetyl-CoA + H(+) = 3-oxobutanoyl-[ACP] + CO2 + CoA
- FabG, 3-oxoacyl-[acyl-carrier-protein] reductase (COG1028; EC 1.1.1.100): ELR47_RS00435 (WP_165403744.1, 270 aa), ELR47_RS00445 (WP_130648100.1, 278 aa), ELR47_RS06025 (WP_130649074.1, 448 aa), ELR47_RS06510 (WP_205745484.1, 254 aa), ELR47_RS06710 (WP_130649188.1, 253 aa), ELR47_RS07295 (WP_130649295.1, 254 aa), ELR47_RS09585 (WP_188584376.1, 256 aa), ELR47_RS11325 (WP_205745211.1, 255 aa), ELR47_RS11990 (WP_130650108.1, 241 aa), ELR47_RS12005 (WP_205745228.1, 218 aa), ELR47_RS13490 (WP_130650369.1, 280 aa), ELR47_RS14565 (WP_130650543.1, 305 aa), ELR47_RS14965 (WP_130650609.1, 240 aa), ELR47_RS15820 (WP_130650757.1, 295 aa), ELR47_RS18055 (WP_165403745.1, 261 aa)
  a (3R)-hydroxyacyl-[ACP] + NADP(+) = a 3-oxoacyl-[ACP] + NADPH + H(+)
- FabI, Enoyl-[acyl-carrier-protein] reductase (COG0623; EC 1.3.1.9): ELR47_RS14935 (WP_229730560.1, 277 aa)
  a 2,3-saturated acyl-[ACP] + NAD(+) = a (2E)-enoyl-[ACP] + NADH + H(+)
- FabB, 3-oxoacyl-[acyl-carrier-protein] synthase (COG0304; EC 2.3.1.41): ELR47_RS14955 (WP_130650607.1, 421 aa)
  a fatty acyl-[ACP] + malonyl-[ACP] + H(+) = a 3-oxoacyl-[ACP] + holo-[ACP] + CO2
- PaaJ, Acetyl-CoA acetyltransferase (COG0183; EC 2.3.1.9): ELR47_RS01385 (WP_130648262.1, 399 aa), ELR47_RS03910 (WP_130648700.1, 402 aa), ELR47_RS06020 (WP_130649073.1, 435 aa), ELR47_RS15690 (WP_130650737.1, 395 aa), ELR47_RS15845 (WP_130650762.1, 404 aa)
  2 acetyl-CoA = acetoacetyl-CoA + CoA
- FadB, 3-hydroxyacyl-CoA dehydrogenase (COG1250; EC 1.1.1.35): ELR47_RS04950 (WP_130648882.1, 282 aa), ELR47_RS07245 (WP_130649285.1, 702 aa), ELR47_RS15735 (WP_188584359.1, 594 aa)
  a (3S)-3-hydroxyacyl-CoA + NAD(+) = a 3-oxoacyl-CoA + NADH + H(+)
- CaiD, Enoyl-CoA hydratase/carnithine racemase (COG1024; EC 4.2.1.17;EC 4.2.1.149): ELR47_RS01245 (WP_130648238.1, 255 aa), ELR47_RS03985 (WP_130648712.1, 253 aa), ELR47_RS04235 (WP_130648759.1, 232 aa), ELR47_RS07245 (WP_130649285.1, 702 aa), ELR47_RS08390 (WP_130649489.1, 264 aa), ELR47_RS08865 (WP_130649575.1, 258 aa), ELR47_RS09675 (WP_130649714.1, 254 aa), ELR47_RS11875 (WP_130650087.1, 263 aa), ELR47_RS15295 (WP_130650668.1, 260 aa)
  (1) a 4-saturated-(3S)-3-hydroxyacyl-CoA = a (3E)-enoyl-CoA + H2O. (2) a (3S)-3-hydroxyacyl-CoA = a (2E)-enoyl-CoA + H2O; (R)-carnitinyl-CoA = crotonobetainyl-CoA + H2O
- CaiA, Acyl-CoA dehydrogenase (COG1960; EC 1.3.99.-): ELR47_RS00035 (WP_165403728.1, 383 aa), ELR47_RS01945 (WP_130648359.1, 381 aa), ELR47_RS04375 (WP_205745437.1, 378 aa), ELR47_RS04420 (WP_229730676.1, 406 aa), ELR47_RS04430 (WP_130648796.1, 575 aa), ELR47_RS06035 (WP_130649076.1, 660 aa), ELR47_RS07355 (WP_130649304.1, 396 aa), ELR47_RS07360 (WP_130649305.1, 382 aa), ELR47_RS09885 (WP_130649752.1, 381 aa), ELR47_RS11890 (WP_130650089.1, 548 aa), ELR47_RS11980 (WP_130650106.1, 619 aa), ELR47_RS12580 (WP_130650215.1, 404 aa), ELR47_RS16480 (WP_130650878.1, 599 aa), ELR47_RS16505 (WP_130650883.1, 380 aa)
- AcpP, Acyl carrier protein (COG0236): ELR47_RS14960 (WP_130650608.1, 81 aa)
Not found in this genome: AccC (COG0439), FabA (COG0764)
